Pathway: One carbon pool by folate - Vescimonas fastidiosa
KEGG pathway vfa00670
Organism: Vescimonas fastidiosa (Prokaryotes > Bacteria > Clostridia > Vescimonas)
Projected from a reference pathway through KEGG orthologs, so not all of it need apply to this organism.
Class: Metabolism > Metabolism of cofactors and vitamins

## C1-unit interconversion, prokaryotes (module M00140, complete in this genome)
1. Tetrahydrofolate <=> 5,10-Methylenetetrahydrofolate. 5,10-Methylenetetrahydrofolate + Glycine + H2O <=> Tetrahydrofolate + L-Serine (R00945, EC 2.1.2.1). Catalysed by glycine hydroxymethyltransferase: glyA (MM35RIKEN_12460).
2. 5,10-Methylenetetrahydrofolate <=> 5,10-Methenyltetrahydrofolate. 5,10-Methylenetetrahydrofolate + NADP+ <=> 5,10-Methenyltetrahydrofolate + NADPH (R01220, EC 1.5.1.5). Catalysed by methylenetetrahydrofolate dehydrogenase (NADP+) / methenyltetrahydrofolate cyclohydrolase: folD (MM35RIKEN_01510).
3. 5,10-Methenyltetrahydrofolate <=> 10-Formyltetrahydrofolate. 5,10-Methenyltetrahydrofolate + H2O <=> 10-Formyltetrahydrofolate + H+ (R01655, EC 3.5.4.9). Catalysed by methylenetetrahydrofolate dehydrogenase (NADP+) / methenyltetrahydrofolate cyclohydrolase: folD.
4. 10-Formyltetrahydrofolate <=> Tetrahydrofolate. Tetrahydrofolate + Formate + ATP <=> ADP + Orthophosphate + 10-Formyltetrahydrofolate (R00943, EC 6.3.4.3). Catalysed by formate--tetrahydrofolate ligase: MM35RIKEN_01520.

## Further reactions
* L-Methionine => S-Adenosyl-L-methionine. Orthophosphate + Diphosphate + S-Adenosyl-L-methionine <=> ATP + L-Methionine + H2O (R00177, EC 2.5.1.6). Catalysed by S-adenosylmethionine synthetase: metK (MM35RIKEN_11290).
* 5,10-Methylenetetrahydrofolate <=> Dihydrofolate. dUMP + 5,10-Methylenetetrahydrofolate <=> Dihydrofolate + dTMP (R02101, EC 2.1.1.45). Catalysed by thymidylate synthase: thyA1 (MM35RIKEN_21030).
* Dihydrofolate <=> Tetrahydrofolate. Tetrahydrofolate + NAD+ <=> Dihydrofolate + NADH + H+ (R00936, EC 1.5.1.3). Catalysed by dihydrofolate reductase: MM35RIKEN_21020.
* Dihydrofolate <=> Tetrahydrofolate. Tetrahydrofolate + NADP+ <=> Dihydrofolate + NADPH + H+ (R00939, EC 1.5.1.3). Catalysed by dihydrofolate reductase: MM35RIKEN_21020.
* Folinic acid => 5,10-Methenyltetrahydrofolate. ATP + Folinic acid + H+ <=> ADP + Orthophosphate + 5,10-Methenyltetrahydrofolate (R02301, EC 6.3.3.2). Catalysed by 5-formyltetrahydrofolate cyclo-ligase: MM35RIKEN_18000.
* Folate => Tetrahydrofolate. Tetrahydrofolate + 2 NAD+ <=> Folate + 2 NADH + 2 H+ (R00937, EC 1.5.1.3). Catalysed by dihydrofolate reductase: MM35RIKEN_21020.
* Folate => Tetrahydrofolate. Tetrahydrofolate + 2 NADP+ <=> Folate + 2 NADPH + 2 H+ (R00940, EC 1.5.1.3). Catalysed by dihydrofolate reductase: MM35RIKEN_21020.
* Folate <=> Dihydrofolate. Dihydrofolate + NAD+ <=> Folate + NADH + H+ (R02235, EC 1.5.1.3). Catalysed by dihydrofolate reductase: MM35RIKEN_21020.
* Folate <=> Dihydrofolate. Dihydrofolate + NADP+ <=> Folate + NADPH + H+ (R02236, EC 1.5.1.3). Catalysed by dihydrofolate reductase: MM35RIKEN_21020.

## Other genes on the map
* gcvP1 (MM35RIKEN_17970): putative glycine dehydrogenase (decarboxylating) subunit 1 [K00282; EC 1.4.4.2]
* gcvPB (MM35RIKEN_17980): putative glycine dehydrogenase (decarboxylating) subunit 2 [K00283; EC 1.4.4.2]
* acoL (MM35RIKEN_16170): dihydrolipoyl dehydrogenase [K00382; EC 1.8.1.4]
* lpdA (MM35RIKEN_17990): dihydrolipoyl dehydrogenase [K00382; EC 1.8.1.4]
* MM35RIKEN_17960: glycine cleavage system protein H [K02437]

## Modules complete in this genome
* C1-unit interconversion, prokaryotes (M00140)
